Organism: Trifolium pratense
Source: MapMan bin assignment (PLAZA 5.0)

Genes assigned to this bin (1):
- TPR.G37909

MapMan bin: Protein modification > targeting peptide maturation > mitochondrion > IMP inner mitochondrial membrane signal peptidase heterodimer > component IMP2
Identifier: 18.11.2.1.2
Parent bin: Protein modification > targeting peptide maturation > mitochondrion > IMP inner mitochondrial membrane signal peptidase heterodimer
